Pathway: Methane metabolism - Deinococcus soli (ex Cha et al. 2016)
KEGG pathway dch00680
Organism: Deinococcus soli (ex Cha et al. 2016) (Prokaryotes > Bacteria > Deinococcota > Deinococcus)
Derived from the reference map by orthology, which does not show that the pathway is active here.
Class: Metabolism > Energy metabolism

Methane is metabolized principally by methanotrophs and methanogens in the global carbon cycle. Methanotrophs consume methane as the only source of carbon, while methanogens produce methane as a metabolic byproduct. Methylotrophs, which are microorganisms that can obtain energy for growth by oxidizing one-carbon compounds, such as methanol and methane, are situated between methanotrophs and methanogens. Methanogens can obtain energy for growth by converting a limited number of substrates to methane under anaerobic conditions. Three types of methanogenic pathways are known: CO2 to methane, methanol to methane, and acetate to methane. Methanogens use 2-mercaptoethanesulfonate (CoM; coenzyme M) as the terminal methyl carrier in methanogenesis and have four enzymes for CoM biosynthesis. Coenzyme B-Coenzyme M heterodisulfide reductase (Hdr), requiring for the final reaction steps of methanogenic pathway, is divided into two types: cytoplasmic HdrABC in most methanogens and membrane-bound HdrED in Methanosarcina species. In methanotrophs and methyltrophs methane is oxidized to form formaldehyde, which is at the diverging point for further oxidation to CO2 for energy source and assimilation for biosynthesis. There are three pathways that convert formaldehyde to C2 or C3 compounds: serine pathway, ribulose monophosphate pathway, and xylulose monophosphate pathway. The first two pathways are found in prokaryotes and the third is found in yeast. As a special case of methylotrophs, various amines can be used as carbon sources in trimethylamine metabolism.

Formaldehyde assimilation, serine pathway (module M00346, partly present)
1) Glycine => L-Serine. 5,10-Methylenetetrahydrofolate + Glycine + H2O <=> Tetrahydrofolate + L-Serine (R00945, EC 2.1.2.1). Catalysed by glycine hydroxymethyltransferase: glyA (SY84_06915).
2) L-Serine => Hydroxypyruvate. L-Serine + Glyoxylate <=> Hydroxypyruvate + Glycine (R00588, EC 2.6.1.45). Catalysed by alanine-glyoxylate transaminase / serine-glyoxylate transaminase / serine-pyruvate transaminase: SY84_00960.
3) Hydroxypyruvate => D-Glycerate. Reaction R01388. No gene is listed for this step.
4) D-Glycerate => 2-Phospho-D-glycerate. D-Glycerate + ATP <=> 2-Phospho-D-glycerate + ADP (R08572, EC 2.7.1.165). Catalysed by glycerate 2-kinase: SY84_02890.
5) 2-Phospho-D-glycerate <=> Phosphoenolpyruvate. 2-Phospho-D-glycerate <=> Phosphoenolpyruvate + H2O (R00658, EC 4.2.1.11). Catalysed by enolase 1/2/3: eno (SY84_09040).
6) Phosphoenolpyruvate => Oxaloacetate. Orthophosphate + Oxaloacetate <=> H2O + Phosphoenolpyruvate + CO2 (R00345, EC 4.1.1.31). Catalysed by phosphoenolpyruvate carboxylase: SY84_12955.
7) Oxaloacetate => (S)-Malate. (S)-Malate + NAD+ <=> Oxaloacetate + NADH + H+ (R00342, EC 1.1.1.37). Catalysed by malate dehydrogenase: SY84_11860.
8) (S)-Malate => L-Malyl-CoA. Reaction R01256. No gene is listed for this step.
9) L-Malyl-CoA => Glyoxylate. Reaction R00473. No gene is listed for this step.
10) Glyoxylate => Glycine. Reaction R00588 (SY84_00960), as in step 2 of module M00346.

Formaldehyde assimilation, ribulose monophosphate pathway (module M00345, partly present)
1) D-Ribulose 5-phosphate + Formaldehyde => D-arabino-Hex-3-ulose 6-phosphate. Reaction R05338. No gene is listed for this step.
2) D-arabino-Hex-3-ulose 6-phosphate => D-Fructose 6-phosphate. Reaction R05339. No gene is listed for this step.
3) D-Fructose 6-phosphate => D-Fructose 1,6-bisphosphate. ATP + D-Fructose 6-phosphate <=> ADP + D-Fructose 1,6-bisphosphate (R00756, EC 2.7.1.11). Catalysed by 6-phosphofructokinase 1: SY84_03385.
4) D-Fructose 1,6-bisphosphate <=> D-Glyceraldehyde 3-phosphate. D-Fructose 1,6-bisphosphate <=> Glycerone phosphate + D-Glyceraldehyde 3-phosphate (R01068, EC 4.1.2.13). Catalysed by fructose-bisphosphate aldolase, class II: kbaY (SY84_10785).

Further reactions
  Acetate <=> Acetyl phosphate. ATP + Acetate <=> ADP + Acetyl phosphate (R00315, EC 2.7.2.1). Catalysed by acetate kinase: SY84_08210.
  Acetyl phosphate <=> Acetyl-CoA. Acetyl-CoA + Orthophosphate <=> CoA + Acetyl phosphate (R00230, EC 2.3.1.8). Catalysed by phosphate acetyltransferase: SY84_08215.
  Acetate <=> Acetyl-CoA. ATP + Acetate + CoA <=> AMP + Diphosphate + Acetyl-CoA (R00235, EC 6.2.1.1). Catalysed by acetyl-CoA synthetase: SY84_06005, SY84_06115, SY84_08235.
  (2R)-O-Phospho-3-sulfolactate => (2R)-3-Sulfolactate. (2R)-O-Phospho-3-sulfolactate + H2O <=> (2R)-3-Sulfolactate + Orthophosphate (R05789, EC 3.1.3.71). Catalysed by 2-phosphosulfolactate phosphatase: SY84_13815.
  (2R)-3-Sulfolactate => 3-Sulfopyruvate. (2R)-3-Sulfolactate + NAD+ <=> 3-Sulfopyruvate + NADH + H+ (R07136, EC 1.1.1.37). Catalysed by malate dehydrogenase: SY84_11860.
  D-Fructose 1,6-bisphosphate => D-Fructose 6-phosphate. D-Fructose 1,6-bisphosphate + H2O <=> D-Fructose 6-phosphate + Orthophosphate (R00762, EC 3.1.3.11). Catalysed by fructose-1,6-bisphosphatase II: SY84_11875.
  3-Phospho-D-glycerate => 3-Phosphonooxypyruvate. 3-Phospho-D-glycerate + NAD+ <=> 3-Phosphonooxypyruvate + NADH + H+ (R01513, EC 1.1.1.95). Catalysed by D-3-phosphoglycerate dehydrogenase / 2-oxoglutarate reductase: SY84_03055.
  L-Serine => 5,10-Methylenetetrahydromethanopterin. L-Serine + 5,6,7,8-Tetrahydromethanopterin <=> 5,10-Methylenetetrahydromethanopterin + Glycine + H2O (R09099, EC 2.1.2.1). Catalysed by glycine hydroxymethyltransferase: glyA.
  2-Phospho-D-glycerate <=> 3-Phospho-D-glycerate (R01518, EC 5.4.2.11, 5.4.2.12). Catalysed by 2,3-bisphosphoglycerate-dependent phosphoglycerate mutase: SY84_13420, SY84_10265, SY84_00620; 2,3-bisphosphoglycerate-dependent phosphoglycerate mutase: SY84_04905; 2,3-bisphosphoglycerate-independent phosphoglycerate mutase: SY84_10185.
  Formate => CO2. Formate + NAD+ <=> H+ + CO2 + NADH (R00519, EC 1.17.1.9). Catalysed by formate dehydrogenase major subunit: SY84_01175.
  Pyruvate => Phosphoenolpyruvate. ATP + Pyruvate + H2O <=> AMP + Phosphoenolpyruvate + Orthophosphate (R00199, EC 2.7.9.2). Catalysed by pyruvate, water dikinase: SY84_13310.
  (R)-(Homo)2-citrate => cis-(Homo)2-aconitate. (R)-(Homo)2-citrate <=> cis-(Homo)2-aconitate + H2O (R10392, EC 4.2.1.114). Catalysed by methanogen homoaconitase large subunit: SY84_02060; methanogen homoaconitase small subunit: SY84_02050.
  cis-(Homo)2-aconitate => (-)-threo-Iso(homo)2-citrate. cis-(Homo)2-aconitate + H2O <=> (-)-threo-Iso(homo)2-citrate (R10393, EC 4.2.1.114). Catalysed by methanogen homoaconitase large subunit: SY84_02060; methanogen homoaconitase small subunit: SY84_02050.
  (R)-(Homo)3-citrate => cis-(Homo)3-aconitate. (R)-(Homo)3-citrate <=> cis-(Homo)3-aconitate + H2O (R10395, EC 4.2.1.114). Catalysed by methanogen homoaconitase large subunit: SY84_02060; methanogen homoaconitase small subunit: SY84_02050.
  cis-(Homo)3-aconitate => (-)-threo-Iso(homo)3-citrate. cis-(Homo)3-aconitate + H2O <=> (-)-threo-Iso(homo)3-citrate (R10396, EC 4.2.1.114). Catalysed by methanogen homoaconitase large subunit: SY84_02060; methanogen homoaconitase small subunit: SY84_02050.

Compounds on the reference map, across all species
CO2; Pyruvate; Acetyl-CoA; Acetate; Oxaloacetate; Glycine; Glyoxylate; Formate; L-Serine; Formaldehyde; Phosphoenolpyruvate; L-Tyrosine; D-Fructose 6-phosphate; Tetrahydrofolate; Glycerone phosphate; D-Glyceraldehyde 3-phosphate; Methanol; 5,10-Methylenetetrahydrofolate; (S)-Malate; Hydroxypyruvate; Glycerone; 3-Phospho-D-glycerate; D-Ribulose 5-phosphate; Methylamine; Acetyl phosphate; D-Xylulose 5-phosphate; CO; D-Glycerate; 2-Oxoadipate; D-Fructose 1,6-bisphosphate; Tyramine; Dimethylamine; Trimethylamine; Sulfoacetaldehyde; 2-Phospho-D-glycerate; Methanofuran; Coenzyme F420; Formylmethanofuran; O-Phospho-L-serine; S-Formylglutathione; N-Methyl-L-glutamate; Reduced coenzyme F420; Trimethylamine N-oxide; 5,6,7,8-Tetrahydromethanopterin; 5-Formyl-5,6,7,8-tetrahydromethanopterin; Methane; 3-Phosphonooxypyruvate; Coenzyme M; 2-(Methylthio)ethanesulfonate; 5,10-Methenyltetrahydromethanopterin; L-Malyl-CoA; 5,10-Methylenetetrahydromethanopterin; 5-Methyl-5,6,7,8-tetrahydromethanopterin; Coenzyme B; 5-Amino-6-(1-D-ribitylamino)uracil; Coenzyme M 7-mercaptoheptanoylthreonine-phosphate heterodisulfide; 3-Sulfopyruvate; D-arabino-Hex-3-ulose 6-phosphate; (2R)-O-Phospho-3-sulfolactate; (2R)-3-Sulfolactate; S-(Hydroxymethyl)glutathione; (R)-(Homo)2-citrate; 2-Oxopimelate; 2-Oxosuberate; 7-Oxoheptanoic acid; 7-Mercaptoheptanoic acid; 7-Mercaptoheptanoylthreonine; (-)-threo-Iso(homo)2-citrate; (R)-(Homo)3-citrate; (-)-threo-Iso(homo)3-citrate; 5-Methyl-H4SPT; Tetrahydrosarcinapterin; Coenzyme F420-3; Coenzyme F420-1; Coenzyme F420-0; 7,8-Didemethyl-8-hydroxy-5-deazariboflavin; (2S)-Lactyl-2-diphospho-5'-guanosine; (2S)-2-Phospholactate; cis-(Homo)2-aconitate; cis-(Homo)3-aconitate; gamma-Glutamyltyramine; (5-Formylfuran-3-yl)methyl phosphate; [5-(Aminomethyl)furan-3-yl]methyl phosphate; [5-(Aminomethyl)furan-3-yl]methyl diphosphate; (4-{4-[2-(gamma-L-Glutamylamino)ethyl]phenoxymethyl}furan-2-yl)methanamine; 5-Amino-5-(4-hydroxybenzyl)-6-(D-ribitylimino)-5,6-dihydrouracil; Dehydro coenzyme F420-0; Enolpyruvoyl-2-diphospho-5'-guanosine

Related pathways
  Glycolysis / Gluconeogenesis; Pentose phosphate pathway; Glycine, serine and threonine metabolism; Lysine biosynthesis; Glyoxylate and dicarboxylate metabolism; Other carbon fixation pathways; Riboflavin metabolism; Folate biosynthesis; Nitrogen metabolism; Sulfur metabolism
